Menaquinone biosynthesis in Clavibacter sepedonicus

Class: Quinol/quinone metabolism. Proteins placed by automatic annotation (unreviewed entries).

Sub-pathway: menaquinol from 1,4-dihydroxy-2-naphthoate
Step 1 of 2: 1,4-dihydroxy-2-naphthoate polyprenyltransferase (EC 2.5.1.74). Genes: menA (CMS3021, B0RCZ9)
  an all-trans-polyprenyl diphosphate + 1,4-dihydroxy-2-naphthoate + H(+) = a 2-demethylmenaquinol + CO2 + diphosphate [RHEA:26478]

Not placed at a step:
Member: o-succinylbenzoate synthase (EC 4.2.1.113). Genes: menC (CMS2583, B0RI92)
  (1R,6R)-6-hydroxy-2-succinyl-cyclohexa-2,4-diene-1-carboxylate = 2-succinylbenzoate + H2O [RHEA:10196]
Member: 1,4-dihydroxy-2-naphthoyl-CoA synthase (EC 4.1.3.36). Genes: menB (CMS2584, B0RI93)
  2-succinylbenzoyl-CoA + H(+) = 1,4-dihydroxy-2-naphthoyl-CoA + H2O [RHEA:26562]
